# Protein homeostasis > ubiquitin-proteasome system > membrane-associated protein degradation > lipid droplet-associated protein degradation (LDAD)

Organism: Davidia involucrata
Source: MapMan bin assignment (PLAZA 5.0)

Protein homeostasis > ubiquitin-proteasome system > membrane-associated protein degradation > lipid droplet-associated protein degradation (LDAD) > substrate-to-CDC48 bridging factor (PUX10) (1):
- Dinv12194

Identifier: 19.2.4.4
Parent bin: Protein homeostasis > ubiquitin-proteasome system > membrane-associated protein degradation
Child terms with annotated genes: Protein homeostasis > ubiquitin-proteasome system > membrane-associated protein degradation > lipid droplet-associated protein degradation (LDAD) > substrate-to-CDC48 bridging factor (PUX10) (1)
